Organism: Gymnodraco acuticeps. Proteins placed by automatic annotation (unreviewed entries).

Member: tRNA (guanine(46)-N(7))-methyltransferase (EC 2.1.1.33). Genes: mettl1 (A0A6P8STT5)
  guanosine(46) in tRNA + S-adenosyl-L-methionine = N(7)-methylguanosine(46) in tRNA + S-adenosyl-L-homocysteine [RHEA:42708]
Other members. Genes: wdr4 (A0A6P8T324)

Pathway: N(7)-methylguanine-tRNA biosynthesis (trna modification) in Gymnodraco acuticeps.
